LPS lipid A biosynthesis in Mahella australiensis 50-1 BON

Class: Bacterial outer membrane biogenesis. Proteins placed by automatic annotation (unreviewed entries).

Member: glucosamine-1-phosphate N-acetyltransferase (EC 2.3.1.157); UDP-N-acetylglucosamine diphosphorylase (EC 2.7.7.23). Genes: glmU (Mahau_1010, F4A2M8)
  alpha-D-glucosamine 1-phosphate + acetyl-CoA = N-acetyl-alpha-D-glucosamine 1-phosphate + CoA + H(+) [RHEA:13725]
  N-acetyl-alpha-D-glucosamine 1-phosphate + UTP + H(+) = UDP-N-acetyl-alpha-D-glucosamine + diphosphate [RHEA:13509]
